A KEGG organism pathway
Organism: Paracoccus versutus (Prokaryotes > Bacteria > Alphaproteobacteria > Paracoccus)
Projected from a reference pathway through KEGG orthologs, so not all of it need apply to this organism.

Reaction sequence 1:
1. CO2 + D-Ribulose 1,5-bisphosphate => 3-Phospho-D-glycerate. D-Ribulose 1,5-bisphosphate + CO2 + H2O <=> 2 3-Phospho-D-glycerate (R00024, EC 4.1.1.39). Catalysed by ribulose-bisphosphate carboxylase large chain: E3U25_12310; ribulose-bisphosphate carboxylase small chain: E3U25_12305.
2. 3-Phospho-D-glycerate => 3-Phospho-D-glyceroyl phosphate. ATP + 3-Phospho-D-glycerate <=> ADP + 3-Phospho-D-glyceroyl phosphate (R01512, EC 2.7.2.3). Catalysed by phosphoglycerate kinase: E3U25_04265.
3. 3-Phospho-D-glyceroyl phosphate => D-Glyceraldehyde 3-phosphate. D-Glyceraldehyde 3-phosphate + Orthophosphate + NAD+ <=> 3-Phospho-D-glyceroyl phosphate + NADH + H+ (R01061, EC 1.2.1.12). Catalysed by glyceraldehyde 3-phosphate dehydrogenase (phosphorylating): gap (E3U25_09795).
4. D-Glyceraldehyde 3-phosphate <=> Glycerone phosphate (R01015, EC 5.3.1.1). Catalysed by triosephosphate isomerase (TIM): E3U25_04145.
5. D-Glyceraldehyde 3-phosphate + Glycerone phosphate => D-Fructose 1,6-bisphosphate. D-Fructose 1,6-bisphosphate <=> Glycerone phosphate + D-Glyceraldehyde 3-phosphate (R01068, EC 4.1.2.13). Catalysed by fructose-bisphosphate aldolase, class II: E3U25_12315; fructose-bisphosphate aldolase, class I: E3U25_04275.
6. D-Fructose 1,6-bisphosphate => D-Fructose 6-phosphate. D-Fructose 1,6-bisphosphate + H2O <=> D-Fructose 6-phosphate + Orthophosphate (R00762, EC 3.1.3.11). Catalysed by fructose-1,6-bisphosphatase I: E3U25_12330; fructose-1,6-bisphosphatase II / sedoheptulose-1,7-bisphosphatase: glpX (E3U25_04565).
7. D-Fructose 6-phosphate + D-Glyceraldehyde 3-phosphate <=> D-Erythrose 4-phosphate + D-Xylulose 5-phosphate (R01067, EC 2.2.1.1). Catalysed by transketolase: tkt (E3U25_05865), tkt (E3U25_12320).
8. D-Erythrose 4-phosphate + Glycerone phosphate => Sedoheptulose 1,7-bisphosphate. Sedoheptulose 1,7-bisphosphate <=> Glycerone phosphate + D-Erythrose 4-phosphate (R01829, EC 4.1.2.13). Catalysed by fructose-bisphosphate aldolase, class II: E3U25_12315; fructose-bisphosphate aldolase, class I: E3U25_04275.
9. From the product of step 7: D-Erythrose 4-phosphate + D-Fructose 6-phosphate => Sedoheptulose 7-phosphate + D-Glyceraldehyde 3-phosphate. Sedoheptulose 7-phosphate + D-Glyceraldehyde 3-phosphate <=> D-Erythrose 4-phosphate + D-Fructose 6-phosphate (R08575, EC 2.2.1.2). Catalysed by transaldolase: fsa (E3U25_21620).
10. From the product of step 8: Sedoheptulose 1,7-bisphosphate => Sedoheptulose 7-phosphate. Sedoheptulose 1,7-bisphosphate + H2O <=> Sedoheptulose 7-phosphate + Orthophosphate (R01845, EC 3.1.3.11, 3.1.3.37). Catalysed by fructose-1,6-bisphosphatase II / sedoheptulose-1,7-bisphosphatase: glpX.
11. Sedoheptulose 7-phosphate + D-Glyceraldehyde 3-phosphate <=> D-Ribose 5-phosphate + D-Xylulose 5-phosphate (R01641, EC 2.2.1.1). Catalysed by transketolase: tkt.
12. D-Ribose 5-phosphate <=> D-Ribulose 5-phosphate (R01056, EC 5.3.1.6). Catalysed by ribose 5-phosphate isomerase A: rpiA (E3U25_13500).
13. From the product of step 11: D-Xylulose 5-phosphate => D-Ribulose 5-phosphate. D-Ribulose 5-phosphate <=> D-Xylulose 5-phosphate (R01529, EC 5.1.3.1). Catalysed by ribulose-phosphate 3-epimerase: E3U25_21230.
14. D-Ribulose 5-phosphate => D-Ribulose 1,5-bisphosphate. ATP + D-Ribulose 5-phosphate <=> ADP + D-Ribulose 1,5-bisphosphate (R01523, EC 2.7.1.19). Catalysed by phosphoribulokinase: E3U25_12325.

Reaction sequence 2:
1. (S)-Malate <=> Pyruvate + CO2. (S)-Malate + NADP+ <=> Pyruvate + CO2 + NADPH + H+ (R00216, EC 1.1.1.40). Catalysed by malate dehydrogenase (oxaloacetate-decarboxylating)(NADP+): E3U25_16175, E3U25_22920.
2. Pyruvate => Phosphoenolpyruvate. ATP + Pyruvate + Orthophosphate <=> AMP + Phosphoenolpyruvate + Diphosphate (R00206, EC 2.7.9.1). Catalysed by pyruvate, orthophosphate dikinase: E3U25_22075.

Further reactions:
  Oxaloacetate => (S)-Malate. (S)-Malate + NAD+ <=> Oxaloacetate + NADH + H+ (R00342, EC 1.1.1.37). Catalysed by malate dehydrogenase: mdh (E3U25_22170).
  Oxaloacetate => Phosphoenolpyruvate. ATP + Oxaloacetate <=> ADP + Phosphoenolpyruvate + CO2 (R00341, EC 4.1.1.49). Catalysed by phosphoenolpyruvate carboxykinase (ATP): E3U25_10320.

The pathway described above: Carbon fixation in photosynthetic organisms - Paracoccus versutus
KEGG pathway pver00710
Class: Metabolism > Energy metabolism

Modules complete in this genome:
  Reductive pentose phosphate cycle (Calvin cycle) (M00165)
  CAM (Crassulacean acid metabolism), light (M00169)
